Toll-like receptor signaling pathway - Thrips palmi (melon thrips)
KEGG pathway tpal04620
Organism: Thrips palmi (melon thrips) (Eukaryotes > Animals > Insects > other Insecta)
Projected from a reference pathway through KEGG orthologs, so not all of it need apply to this organism.
Class: Organismal Systems > Immune system

Specific families of pattern recognition receptors are responsible for detecting microbial pathogens and generating innate immune responses. Toll-like receptors (TLRs) are membrane-bound receptors identified as homologs of Toll in Drosophila. Mammalian TLRs are expressed on innate immune cells, such as macrophages and dendritic cells, and respond to the membrane components of Gram-positive or Gram-negative bacteria. Pathogen recognition by TLRs provokes rapid activation of innate immunity by inducing production of proinflammatory cytokines and upregulation of costimulatory molecules. TLR signaling pathways are separated into two groups: a MyD88-dependent pathway that leads to the production of proinflammatory cytokines with quick activation of NF-{kappa}B and MAPK, and a MyD88-independent pathway associated with the induction of IFN-beta and IFN-inducible genes, and maturation of dendritic cells with slow activation of NF-{kappa}B and MAPK.

[Interactions and regulation (reference wiring, genes placed by orthology)]
* RhoL/Mtl/117646446 [RAC1] activates Pi3K92E/Pi3K21B.
* Pi3K92E/Pi3K21B indirectly activates Akt.
* Akt indirectly activates 117643877 [NFKB1]/117644098 [NFKB1].
* Myd88 activates the complex of 117642900 [IRAK1]/117643118 [IRAK1] + 117653576 [IRAK4].
* The complex of 117642900 [IRAK1]/117643118 [IRAK1] + 117653576 [IRAK4] activates Traf6.
* Traf6 activates 117654453 [MAP3K7].
* 117654453 [MAP3K7] activates IKKbeta, lic and Mkk4/117641320 [MAP2K7] by phosphorylation.
* IKKbeta phosphorylates 117654524 [NFKBIA].
* 117654524 [NFKBIA] inhibits 117643877 [NFKB1]/117644098 [NFKB1].
* Mkk4/117641320 [MAP2K7] phosphorylates bsk.
* bsk phosphorylates Jra.
* lic phosphorylates 117648068 [P38].
* 117648068 [P38] activates Jra.
* Myd88 activates Traf6.
* 117641177 [MAP3K7IP1] binds 117654453 [MAP3K7].
* IKKbeta activates 117643877 [NFKB1]/117644098 [NFKB1].
* Traf6 activates 117654453 [MAP3K7].
* Myd88 activates 117642900 [IRAK1]/117643118 [IRAK1].
* 117653576 [IRAK4] binds Traf6.
* 117653576 [IRAK4] activates 117642900 [IRAK1]/117643118 [IRAK1] by phosphorylation.

[Genes]
* Pi3K92E (117649659): phosphatidylinositol 4,5-bisphosphate 3-kinase catalytic subunit delta isoform [K00922; EC 2.7.1.153]
* 117643877: nuclear factor NF-kappa-B p110 subunit-like isoform X1 [K02580]
* 117644098: uncharacterized protein LOC117644098 isoform X1 [K02580]
* Pi3K21B (117651645): phosphatidylinositol 3-kinase regulatory subunit alpha isoform X1 [K02649]
* Traf6 (117647796): TNF receptor-associated factor 6 isoform X1 [K03175; EC 2.3.2.27]
* Dsor1 (117645021): dual specificity mitogen-activated protein kinase kinase dSOR1 [K04368; EC 2.7.12.2]
* RhoL (117643276): ras-like GTP-binding protein RhoL [K04392]
* 117646446: ras-related protein Rac1 isoform X1 [K04392]
* Mtl (117654115): ras-related C3 botulinum toxin substrate 1 [K04392]
* 117639241: uncharacterized protein LOC117639241 isoform X1 [K04398; EC 3.4.22.61]
* 117654141: caspase-8-like [K04398; EC 3.4.22.61]
* 117641177: TAK1-binding protein 1 [K04403]
* 117654453: mitogen-activated protein kinase kinase kinase 7-like [K04427; EC 2.7.11.25]
* Mkk4 (117645953): dual specificity mitogen-activated protein kinase kinase 4 [K04430; EC 2.7.12.2]
* 117641320: dual specificity mitogen-activated protein kinase kinase hemipterous-like [K04431; EC 2.7.12.2]
* lic (117649816): dual specificity mitogen-activated protein kinase kinase 6 isoform X1 [K04432; EC 2.7.12.2]
* bsk (117654111): stress-activated protein kinase JNK isoform X1 [K04440; EC 2.7.11.24]
* 117648068: mitogen-activated protein kinase p38b-like isoform X1 [K04441; EC 2.7.11.24]
* Jra (117648238): transcription factor AP-1 [K04448]
* Akt (117640730): RAC serine/threonine-protein kinase [K04456; EC 2.7.11.1]
* Myd88 (117649129): myeloid differentiation primary response protein MyD88 isoform X1 [K04729]
* 117642900: serine/threonine-protein kinase RIPK-like [K04730; EC 2.7.11.1]
* 117643118: serine/threonine-protein kinase pelle-like [K04730; EC 2.7.11.1]
* 117653576: interleukin-1 receptor-associated kinase 4-like [K04733; EC 2.7.11.1]
* 117654524: NF-kappa-B inhibitor cactus-like [K04734]
* IKKepsilon (117643106): inhibitor of nuclear factor kappa-B kinase subunit epsilon [K05410; EC 2.7.11.10]
* IKKbeta (117643604): inhibitor of nuclear factor kappa-B kinase subunit alpha [K07209; EC 2.7.11.10]
